Heme A biosynthesis in Croceicoccus marinus

Class: Porphyrin-containing compound metabolism. Proteins placed by automatic annotation (unreviewed entries).

Sub-pathway: heme A from heme O
Step 1 of 1: heme a synthase (EC 1.17.99.9). Genes: ctaA (A9D14_13365, A0A1Z1FFI2)
  Fe(II)-heme o + 2 A + H2O = Fe(II)-heme a + 2 AH2 [RHEA:63388]
